Organism: Musa acuminata
Source: MapMan bin assignment (PLAZA 5.0)

Heavy metal cation-transporting (12):
Ma08_g06770, Ma05_g25070, Ma04_g21360, Ma08_g31080, Ma05_g12070, Ma05_g12080, Ma08_g25480, Ma03_g11600, Ma09_g15540, Ma05_g29170, Ma07_g12460, Ma04_g36690

MapMan bin: Solute transport > primary active transport > P-type ATPase superfamily > P1 family
Identifier: 24.1.2.1
Parent bin: Solute transport > primary active transport > P-type ATPase superfamily
Child terms with annotated genes: Solute transport > primary active transport > P-type ATPase superfamily > P1 family > P1B-type heavy metal cation-transporting ATPase (HMA) (12)
